Oxidative Phosphorylation in Alteracholeplasma palmae J233
Subsystem of KBase model GCF_000968055.1, a genome-scale metabolic model of Alteracholeplasma palmae J233. It holds 5 reactions and 3 genes.
The model file names no subsystems; reactions are grouped by the subsystem or pathway that their identifiers have in BiGG, VMH, KEGG or MetaCyc, so a group may be only a fragment of its pathway.

reaction | equation | compartment | EC | gene rule | PMID
quinone reductase | NADH + H+ + 2-Demethylmenaquinone 8 → NAD + 2-Demethylmenaquinol 8 | cytosol | 1.6.5.2, 1.6.5.3 | BN854_RS02715 and BN854_RS04370 | -
lactate oxidation | L-Lactate + Ubiquinone-8 → Pyruvate + Ubiquinol-8 | cytosol | 1.1.2.3 | BN854_RS04610 | -
NADH dehydrogenase (menaquinone-8 & 0 protons) | NADH + H+ + Menaquinone 8 → NAD + Menaquinol 8 | cytosol | 1.6.5.3 | BN854_RS02715 and BN854_RS04370 | -
Nitrate reductase (Menaquinol-8) | 2 H+ [cytosol] + Nitrate [cytosol] + Menaquinol 8 [cytosol] → H2O [cytosol] + 2 H+ [extracellular space] + Nitrite [cytosol] + Menaquinone 8 [cytosol] | several | - | - | -
L-Lactate dehydrogenase (menaquinone) | L-Lactate + Menaquinone 8 → Pyruvate + Menaquinol 8 | cytosol | 1.1.2.3 | BN854_RS04610 | -